A KEGG organism pathway
Organism: Corynebacterium lizhenjunii (Prokaryotes > Bacteria > Actinomycetota > Corynebacterium)
Derived from the reference map by orthology, which does not show that the pathway is active here.

Genes
  mfd (G7Y31_03975): transcription-repair coupling factor [K03723; EC 5.6.2.4]
  uvrA (G7Y31_05380): excinuclease ABC subunit UvrA [K03701]
  uvrB (G7Y31_05350): excinuclease ABC subunit UvrB [K03702]
  uvrC (G7Y31_06170): excinuclease ABC subunit UvrC [K03703]
  G7Y31_03145: UvrD-helicase domain-containing protein [K03657; EC 5.6.2.4]
  G7Y31_03160: ATP-dependent DNA helicase UvrD2 [K03657; EC 5.6.2.4]
  pcrA (G7Y31_03525): DNA helicase PcrA [K03657; EC 5.6.2.4]
  polA (G7Y31_05325): DNA polymerase I [K02335; EC 2.7.7.7]
  ligA (G7Y31_04900): NAD-dependent DNA ligase LigA [K01972; EC 6.5.1.2]
  G7Y31_03355: DEAD/DEAH box helicase [K10843; EC 5.6.2.4]

This pathway is Nucleotide excision repair - Corynebacterium lizhenjunii.
KEGG pathway cliz03420
Class: Genetic Information Processing > Replication and repair
